Organism: Punica granatum
Source: MapMan bin assignment (PLAZA 5.0)

Genes assigned to this bin (2):
- PGR042G1142
- PGR142G3176

MapMan bin: Carbohydrate metabolism > sorbitol metabolism > aldose 6-phosphate reductase
Identifier: 3.5.1
Parent bin: Carbohydrate metabolism > sorbitol metabolism
